L-phenylalanine biosynthesis in Brucella daejeonensis

Class: Amino-acid biosynthesis. Proteins placed by automatic annotation (unreviewed entries).

Sub-pathway: phenylpyruvate from prephenate
Step 1 of 1: prephenate dehydratase (EC 4.2.1.51). Genes: FHS76_000181 (A0A7W9ATL1)
  prephenate + H(+) = 3-phenylpyruvate + CO2 + H2O [RHEA:21648]
